Cytosolic glycolysis

Organism: Ficus carica
Source: Plant Reactome R-FCR-1119570; GO: glycolytic process (GO:0006096)

Inferred computationally, by protein orthology, from the curated rice pathway; names of forms and residue numbers follow that pathway's proteins.

Parent pathway: Carbohydrate metabolism

Steps, following the curated links (steps without a link are placed after those that make their inputs):

1. Fructose 1,6-bisphosphate <=> dihydroxyacetone phosphate + glyceraldehyde 3-phosphate [cytosol]
Reaction: F1,6PP -> DHAP + GA3P
Compartment: cytosol
Catalyst: fructose-bisphosphate aldolase, fructose-bisphosphate aldolase activity (EC 4.1.2.13)
Where:
  F1,6PP = beta-D-fructofuranose 1,6-bisphosphate(4-)
  DHAP = glycerone phosphate(2-)
  GA3P = D-glyceraldehyde 3-phosphate(2-)
  fructose-bisphosphate aldolase = any of FCD_00007610
Followed by: step 2
Leads on, in another pathway, to: Fructose-bisphosphatase (in Calvin cycle); D-glyceraldehyde 3-phosphate <=> dihydroxyacetone phosphate (in Calvin cycle)

2. D-glyceraldehyde 3-phosphate + NAD+ + orthophosphate <=> 1,3-bisphospho-D-glycerate + NADH + H+ [cytosol]
Reaction: GA3P + NAD+ + Pi -> 1,3BPG + NADH + H+
Compartment: cytosol
Catalyst: FCD_00002627, glyceraldehyde-3-phosphate dehydrogenase (NAD+) (phosphorylating) activity (EC 1.2.1.12)
Where:
  1,3BPG = 3-phosphonato-D-glyceroyl phosphate(4-)
Followed by: step 3
Leads on, in another pathway, to: 1,3-bisphospho-D-glycerate + ADP <=> 3-phosphoglycerate + ATP (in Calvin cycle); Fructose 1,6-bisphosphate <=> dihydroxyacetone phosphate + glyceraldehyde 3-phosphate (in Calvin cycle)

3. 1,3-bisphospho-D-glycerate + ADP <=> 3-phosphoglycerate + ATP [cytosol]
Reaction: 1,3BPG + ADP -> 3PG + ATP
Compartment: cytosol
Catalyst: phosphoglycerate kinase, phosphoglycerate kinase activity (EC 2.7.2.3)
Where:
  3PG = 3-phosphonato-D-glycerate(3-)
  phosphoglycerate kinase = any of Homologues of phosphoglycerate kinase (LOC_OS02G07260.1)
  Homologues of phosphoglycerate kinase (LOC_OS02G07260.1) = any of FCD_00012436, FCD_00029373
Leads on, in another pathway, to: Glyceraldehyde-3-phosphate dehydrogenase (NAD(P)) (phosphorylating) (in Calvin cycle)

4. alpha-D-glucose 6-phosphate <=> fructose-6-phosphate [cytosol]
Reaction: G6P -> Fru(6)P
Compartment: cytosol
Catalyst: glucose 6-phosphate isomerases, glucose-6-phosphate isomerase activity (EC 5.3.1.9)
Where:
  G6P = alpha-D-glucose 6-phosphate(2-)
  Fru(6)P = beta-D-fructofuranose 6-phosphate(2-)
  glucose 6-phosphate isomerases = any of FCD_00008871, FCD_00009137
Follows, from another pathway: Phosphoglucomutase (in Starch biosynthesis)

Members (6): FCD_00002627, FCD_00007610, FCD_00008871, FCD_00009137, FCD_00012436, FCD_00029373